Monobactam biosynthesis - Aquirhabdus parva
KEGG pathway mbah00261
Organism: Aquirhabdus parva (Prokaryotes > Bacteria > other Gammaproteobacteria > Aquirhabdus)
The steps and any description are KEGG's general ones. This genome's genes are matched to them by orthology.
Class: Metabolism > Biosynthesis of other secondary metabolites

Reactions
  L-Aspartate => 4-Phospho-L-aspartate. ATP + L-Aspartate <=> ADP + 4-Phospho-L-aspartate (R00480, EC 2.7.2.4). Catalysed by aspartate kinase: HYN46_08440.
  Sulfate => Adenylyl sulfate. ATP + Sulfate <=> Diphosphate + Adenylyl sulfate (R00529, EC 2.7.7.4). Catalysed by sulfate adenylyltransferase: sat (HYN46_09210).
  Pyruvate + L-Aspartate 4-semialdehyde => (2S,4S)-4-Hydroxy-2,3,4,5-tetrahydrodipicolinate. L-Aspartate 4-semialdehyde + Pyruvate <=> (2S,4S)-4-Hydroxy-2,3,4,5-tetrahydrodipicolinate + H2O (R10147, EC 4.3.3.7). Catalysed by 4-hydroxy-tetrahydrodipicolinate synthase: dapA (HYN46_02860), HYN46_11490.
  (2S,4S)-4-Hydroxy-2,3,4,5-tetrahydrodipicolinate => 2,3,4,5-Tetrahydrodipicolinate. 2,3,4,5-Tetrahydrodipicolinate + NAD+ + H2O <=> (2S,4S)-4-Hydroxy-2,3,4,5-tetrahydrodipicolinate + NADH + H+ (R04198, EC 1.17.1.8). Catalysed by 4-hydroxy-tetrahydrodipicolinate reductase: HYN46_13095.
  (2S,4S)-4-Hydroxy-2,3,4,5-tetrahydrodipicolinate => 2,3,4,5-Tetrahydrodipicolinate. 2,3,4,5-Tetrahydrodipicolinate + NADP+ + H2O <=> (2S,4S)-4-Hydroxy-2,3,4,5-tetrahydrodipicolinate + NADPH + H+ (R04199, EC 1.17.1.8). Catalysed by 4-hydroxy-tetrahydrodipicolinate reductase: HYN46_13095.
  Tabtoxinine-beta-lactam => N1-Acetyl-tabtoxinine-beta-lactam. Acetyl-CoA + Tabtoxinine-beta-lactam <=> CoA + N1-Acetyl-tabtoxinine-beta-lactam (R10893, EC 2.3.1.-). Catalysed by acetyltransferase: HYN46_07120.

Other genes on the map
  asd (HYN46_10580): aspartate-semialdehyde dehydrogenase [K00133; EC 1.2.1.11]
